Fatty acid beta-oxidation in Micrurus fulvius

Class: Lipid metabolism. Proteins placed by automatic annotation (unreviewed entries).

Member: carnitine O-palmitoyltransferase (EC 2.3.1.21). Genes: U3FD74
  (R)-carnitine + hexadecanoyl-CoA = O-hexadecanoyl-(R)-carnitine + CoA [RHEA:12661]
Member: enoyl-CoA hydratase (EC 4.2.1.17); long-chain-3-hydroxyacyl-CoA dehydrogenase (EC 1.1.1.211). Genes: U3FVW3
  a (3S)-3-hydroxyacyl-CoA = a (2E)-enoyl-CoA + H2O [RHEA:16105]
  a 4-saturated-(3S)-3-hydroxyacyl-CoA = a (3E)-enoyl-CoA + H2O [RHEA:20724]
  (3S)-hydroxyhexadecanoyl-CoA + NAD(+) = 3-oxohexadecanoyl-CoA + NADH + H(+) [RHEA:31159]
  (3S)-hydroxydecanoyl-CoA + NAD(+) = 3-oxodecanoyl-CoA + NADH + H(+) [RHEA:31187]
  (3S)-hydroxyoctanoyl-CoA + NAD(+) = 3-oxooctanoyl-CoA + NADH + H(+) [RHEA:31195]
  (3S)-hydroxyhexadecanoyl-CoA = (2E)-hexadecenoyl-CoA + H2O [RHEA:31163]
  (3S)-3-hydroxydodecanoyl-CoA = (2E)-dodecenoyl-CoA + H2O [RHEA:31075]
  (3S)-3-hydroxydodecanoyl-CoA + NAD(+) = 3-oxododecanoyl-CoA + NADH + H(+) [RHEA:31179]
  (3S)-hydroxytetradecanoyl-CoA + NAD(+) = 3-oxotetradecanoyl-CoA + NADH + H(+) [RHEA:31167]
  (3S)-hydroxyoctanoyl-CoA = (2E)-octenoyl-CoA + H2O [RHEA:31199]
  1'-[1,2-di-(9Z,12Z-octadecadienoyl)-sn-glycero-3-phospho]-3'-[1-(9Z,12Z-octadecadienoyl)-sn-glycero-3-phospho]-glycerol + (9Z)-octadecenoyl-CoA = 1'-[1,2-di-(9Z,12Z-octadecadienoyl)-sn-glycero-3-phospho]-3'-[1-(9Z,12Z-octadecadienoyl)-2-(9Z-octadecenoyl)-sn-glycero-3-phospho]-glycerol + CoA [RHEA:43676]
  1'-[1,2-di-(9Z,12Z-octadecadienoyl)-sn-glycero-3-phospho]-3'-[1-(9Z,12Z-octadecadienoyl)-sn-glycero-3-phospho]-glycerol + hexadecanoyl-CoA = 1'-[1,2-di-(9Z,12Z-octadecadienoyl)-sn-glycero-3-phospho]-3'-[1-(9Z,12Z-octadecadienoyl)-2-hexadecanoyl-sn-glycero-3-phospho]-glycerol + CoA [RHEA:43680]
  1'-[1,2-di-(9Z,12Z-octadecadienoyl)-sn-glycero-3-phospho]-3'-[1-(9Z,12Z-octadecadienoyl)-sn-glycero-3-phospho]-glycerol + (9Z,12Z)-octadecadienoyl-CoA = 1',3'-bis-[1,2-di-(9Z,12Z-octadecadienoyl)-sn-glycero-3-phospho]-glycerol + CoA [RHEA:43672]
  a long-chain (3S)-3-hydroxy fatty acyl-CoA + NAD(+) = a long-chain 3-oxo-fatty acyl-CoA + NADH + H(+) [RHEA:52656]
